Pyruvate fermentation to lactate in Crotalus adamanteus

Class: Fermentation. Proteins placed by automatic annotation (unreviewed entries).

Sub-pathway: (S)-lactate from pyruvate
Step 1 of 1: L-lactate dehydrogenase (EC 1.1.1.27). Genes: J3SCJ3, J3SEL5, A0A0F7Z6Q7
  (S)-lactate + NAD(+) = pyruvate + NADH + H(+) [RHEA:23444]
